Pyridoxal 5'-phosphate biosynthesis in Ascosphaera apis ARSEF 7405

Class: Cofactor biosynthesis. Proteins placed by automatic annotation (unreviewed entries).

Member: pyridoxal 5'-phosphate synthase (glutamine hydrolyzing) (EC 4.3.3.6). Genes: AAP_03671 (A0A167XWY7)
  aldehydo-D-ribose 5-phosphate + D-glyceraldehyde 3-phosphate + L-glutamine = pyridoxal 5'-phosphate + L-glutamate + phosphate + 3 H2O + H(+) [RHEA:31507]
